Organism: Geofilum rubicundum JCM 15548. Proteins placed by automatic annotation (unreviewed entries).

Sub-pathway: isopentenyl diphosphate from 1-deoxy-D-xylulose 5-phosphate
Step 1 of 6: 1-deoxy-D-xylulose-5-phosphate reductoisomerase (EC 1.1.1.267). Genes: JCM15548_43 (A0A0E9LS74), JCM15548_42 (A0A0E9LT16)
  2-C-methyl-D-erythritol 4-phosphate + NADP(+) = 1-deoxy-D-xylulose 5-phosphate + NADPH + H(+) [RHEA:13717]
Step 2 of 6: 2-C-methyl-D-erythritol 4-phosphate cytidylyltransferase (EC 2.7.7.60). Genes: ispD (JCM15548_11383, A0A0E9LUE9)
  2-C-methyl-D-erythritol 4-phosphate + CTP + H(+) = 4-CDP-2-C-methyl-D-erythritol + diphosphate [RHEA:13429]
Step 3 of 6: 4-(cytidine 5'-diphospho)-2-C-methyl-D-erythritol kinase (EC 2.7.1.148). Genes: ispE (JCM15548_310, A0A0E9LSV8)
  4-CDP-2-C-methyl-D-erythritol + ATP = 4-CDP-2-C-methyl-D-erythritol 2-phosphate + ADP + H(+) [RHEA:18437]
Step 4 of 6: 2-C-methyl-D-erythritol 2,4-cyclodiphosphate synthase (EC 4.6.1.12). Genes: ispF (JCM15548_245, A0A0E9LSQ4)
  4-CDP-2-C-methyl-D-erythritol 2-phosphate = 2-C-methyl-D-erythritol 2,4-cyclic diphosphate + CMP [RHEA:23864]
Step 5 of 6: (E)-4-hydroxy-3-methylbut-2-enyl-diphosphate synthase (flavodoxin) (EC 1.17.7.3); (E)-4-hydroxy-3-methylbut-2-enyl-diphosphate synthase (ferredoxin) (EC 1.17.7.1). Genes: ispG (JCM15548_11366, A0A0E9LWE9)
  (2E)-4-hydroxy-3-methylbut-2-enyl diphosphate + oxidized [flavodoxin] + H2O + 2 H(+) = 2-C-methyl-D-erythritol 2,4-cyclic diphosphate + reduced [flavodoxin] [RHEA:43604]
  (2E)-4-hydroxy-3-methylbut-2-enyl diphosphate + 2 oxidized [2Fe-2S]-[ferredoxin] + H2O = 2-C-methyl-D-erythritol 2,4-cyclic diphosphate + 2 reduced [2Fe-2S]-[ferredoxin] + H(+) [RHEA:26119]
Step 6 of 6: 4-hydroxy-3-methylbut-2-enyl diphosphate reductase (EC 1.17.7.4). Genes: ispH (JCM15548_11146, A0A0E9LUM8)
  isopentenyl diphosphate + 2 oxidized [2Fe-2S]-[ferredoxin] + H2O = (2E)-4-hydroxy-3-methylbut-2-enyl diphosphate + 2 reduced [2Fe-2S]-[ferredoxin] + 2 H(+) [RHEA:24488]
  dimethylallyl diphosphate + 2 oxidized [2Fe-2S]-[ferredoxin] + H2O = (2E)-4-hydroxy-3-methylbut-2-enyl diphosphate + 2 reduced [2Fe-2S]-[ferredoxin] + 2 H(+) [RHEA:24825]

Pathway: isopentenyl diphosphate biosynthesis via DXP pathway (isoprenoid biosynthesis) in Geofilum rubicundum JCM 15548.
